A KEGG organism pathway
Organism: Vibrio crassostreae (Prokaryotes > Bacteria > other Gammaproteobacteria > Vibrio)
Projected from a reference pathway through KEGG orthologs, so not all of it need apply to this organism.

Genes
* rpoB (IS519_11360): DNA-directed RNA polymerase subunit beta [K03043; EC 2.7.7.6]
* rpoC (IS519_11365): DNA-directed RNA polymerase subunit beta' [K03046; EC 2.7.7.6]
* rpoA (IS519_12100): DNA-directed RNA polymerase subunit alpha [K03040; EC 2.7.7.6]
* rpoZ (IS519_09660): DNA-directed RNA polymerase subunit omega [K03060; EC 2.7.7.6]

The pathway described above: RNA polymerase - Vibrio crassostreae
KEGG pathway vcra03020
Class: Genetic Information Processing > Transcription
